Organism: Pseudomonas lini. Proteins placed by automatic annotation (unreviewed entries).

Member: tRNA (guanine(46)-N(7))-methyltransferase (EC 2.1.1.33). Genes: trmB (SAMN04490191_1451, A0A0J6H1U0)
  guanosine(46) in tRNA + S-adenosyl-L-methionine = N(7)-methylguanosine(46) in tRNA + S-adenosyl-L-homocysteine [RHEA:42708]

Pathway: N(7)-methylguanine-tRNA biosynthesis (trna modification) in Pseudomonas lini.
